Fatty acid beta-oxidation in Chryseobacterium artocarpi

Class: Lipid metabolism. Proteins placed by automatic annotation (unreviewed entries).

Member: 3-hydroxyacyl-CoA dehydrogenase (EC 1.1.1.35). Genes: BBI01_09640 (A0A1B8ZLD8)
  a (3S)-3-hydroxyacyl-CoA + NAD(+) = a 3-oxoacyl-CoA + NADH + H(+) [RHEA:22432]
